MapMan bin: Carbohydrate metabolism > gluconeogenesis > pyruvate orthophosphate dikinase activity > regulatory pyruvate orthophosphate dikinase kinase
Species: Ostreococcus lucimarinus
Database: MapMan bin assignment (Mercator4 X4, Ensembl Plants 39)
Identifier: 3.11.2.2
Parent bin: Carbohydrate metabolism > gluconeogenesis > pyruvate orthophosphate dikinase activity

Genes assigned to this bin (1):
- OSTLU_33216 (hypothetical protein)
